Organism: Cucumis sativus
Source: MapMan bin assignment (MapMan store resource 536)

Genes assigned to this bin (1):
- csav3_5g031170

MapMan bin: Chromatin organisation > organelle machinery > plastid nucleoid-associated activities > regulatory protein (TCP34)
Identifier: 12.7.2.2
Parent bin: Chromatin organisation > organelle machinery > plastid nucleoid-associated activities
